Organism: Halomonas salipaludis. Proteins placed by automatic annotation (unreviewed entries).

Sub-pathway: D-ribose 5-phosphate from D-ribulose 5-phosphate (non-oxidative stage)
Step 1 of 1: ribose-5-phosphate isomerase (EC 5.3.1.6). Genes: rpiA (CK498_09160, A0A2A2EYL8)
  aldehydo-D-ribose 5-phosphate = D-ribulose 5-phosphate [RHEA:14657]

Sub-pathway: D-glyceraldehyde 3-phosphate and beta-D-fructose 6-phosphate from D-ribose 5-phosphate and D-xylulose 5-phosphate (non-oxidative stage)
Step 2 of 3: transaldolase (EC 2.2.1.2). Genes: tal (CK498_25085, A0A2A2EN85), tal (CK498_12540, A0A2A2EVV5), tal (CK498_12445, A0A2A2EW44), tal (CK498_04225, A0A2A2F070), tal (CK498_07340, A0A2A2F0M8)
  D-sedoheptulose 7-phosphate + D-glyceraldehyde 3-phosphate = D-erythrose 4-phosphate + beta-D-fructose 6-phosphate [RHEA:17053]

Sub-pathway: D-ribulose 5-phosphate from D-glucose 6-phosphate (oxidative stage)
Step 1 of 3: glucose-6-phosphate dehydrogenase (NADP(+)) (EC 1.1.1.49); glucose-6-phosphate dehydrogenase [NAD(P)(+)] (EC 1.1.1.363). Genes: zwf (CK498_05075, A0A2A2F0I7)
  D-glucose 6-phosphate + NADP(+) = 6-phospho-D-glucono-1,5-lactone + NADPH + H(+) [RHEA:15841]
Step 2 of 3: 6-phosphogluconolactonase (EC 3.1.1.31). Genes: pgl (CK498_05070, A0A2A2EXI1)
  6-phospho-D-glucono-1,5-lactone + H2O = 6-phospho-D-gluconate + H(+) [RHEA:12556]

Pathway: pentose phosphate pathway (carbohydrate degradation) in Halomonas salipaludis.
